Organism: Spirodela intermedia. Proteins placed by automatic annotation (unreviewed entries).

Other members. Genes: SI7747_08010506 (A0A7I8J1V5)

Pathway: dimethylallyl diphosphate biosynthesis (isoprenoid biosynthesis) in Spirodela intermedia.
